Organism: Zea mays CML247
Source: MaizeGDB_E2P2_CML247 E2P2 pathway table (computationally predicted pathway/genome database)

Steps:
1. a [glycerolipid]-linoleate + 2 reduced ferredoxin [iron-sulfur] cluster + dioxygen + 2 H+ => a [glycerolipid]-α-linolenate + 2 oxidized ferredoxin [iron-sulfur] cluster + 2 H2O (EC 1.14.19.35)
   enzyme: sn-2 acyl-lipid omega-3 desaturase (ferredoxin), encoded by Zm00023ab014320, Zm00023ab115060, Zm00023ab407900
2. a [glycerolipid]-linoleate + 2 ferrocytochrome b5 + dioxygen + 2 H+ => a [glycerolipid]-α-linolenate + 2 ferricytochrome b5 + 2 H2O (EC 1.14.19.25)
   no enzyme is linked to this step in the database

Genes (3): Zm00023ab014320, Zm00023ab115060, Zm00023ab407900

The pathway described above is: α-linolenate biosynthesis I (plants and red algae)

Identifier: PWY-5997
Pathway class: α-Linolenate Biosynthesis
Linked pathways: a [glycerolipid]-α-linolenate -> arachidonate biosynthesis I (6-desaturase, lower eukaryotes)
Evidence in the reference record: computational

Summary (from the reference record of this pathway):
General Background α-linolenate (often refferred to as simply linolenate) is a polyunsaturated fatty acid (18:3) that is an important constituent of plant membranes. It is also known as an ω-3 fatty acid, referring to the position of the first double bond from the methyl end of the fatty acid. Seed oils are the richest sources of α-linolenate, especially those of rapeseed (canola), soybeans, walnuts, flaxseed (Linseed), perilla, chia and hemp. It is also common in the lipids that are found in thylakoid membranes in the green leaves of broadleaf plants, and in cyanobacteria and alga [PMID 4621688, 414660]. α-linolenate is an essential fatty acid for animals, and is considered an essential dietary requirement for all mammals. About This Pathway In all plant tissues, the major glycerolipids are first synthesized using only palmityl (16:0) and oleoyl (18:1) acyl groups, the products of the plastidic saturated fatty acid synthesis (see palmitate biosynthesis II (bacteria and plants), stearate biosynthesis II (plants) and oleate biosynthesis I (plants)). Subsequent desaturation of the fatty acids to the highly unsaturated forms typical of the membranes of plant cells is carried while they are already attached to lipids. Most of the oleoyl-[acp] is released from the [acp]-moiety and exported from the plastid to the endoplasmic reticulum (ER), and is converted to oleoyl-CoA in the process by the plastidic acyl-CoA synthetase. The oleoyl-CoA is incorporated into lipids, forming a 1,2-diacyl-sn-glycerol-3-phosphate, a diacylglycerol, and a phosphatidylcholine. Further desaturation of the oleoyl groups to linoleoyl groups in the ER occurrs while incorporated into lipids. The first step, which produces a lipid linoleoyl group, is catalyzed by the fatty acyl Δ15 desaturase (endoplasmic reticulum), encoded by the FAD2 gene. The second step, which produces a lipid α-linolenoyl group, is catalyzed by the FAD3-encoded fatty acyl Δ15 desaturase (endoplasmic reticulum). A smaller portion of the oleoyl-[acp] molecules can be incorporated into a 1,2-diacyl-sn-glycerol-3-phosphate and a diacylglycerol within the chloroplast. In this case, the desaturation to a lipid linoleoyl group occurs by a plastidic desaturase, which is encoded by the FAD6 gene, and further desaturation into a lipid α-linolenoyl group is catalyzed by two plastidic desaturases, encoded by the FAD7 and FAD8 genes [PMID 12232435, 11814526].
